L-isoleucine biosynthesis in Ideonella livida

Class: Amino-acid biosynthesis. Proteins placed by automatic annotation (unreviewed entries).

Sub-pathway: 2-oxobutanoate from L-threonine
Step 1 of 1: threonine ammonia-lyase (EC 4.3.1.19). Genes: ilvA (G3A44_14040, A0A7C9TLV5)
  L-threonine = 2-oxobutanoate + NH4(+) [RHEA:22108]

Sub-pathway: L-isoleucine from 2-oxobutanoate
Step 1 of 4: acetolactate synthase (EC 2.2.1.6). Genes: G3A44_05980 (A0A7C9THS1), ilvN (G3A44_05975, A0A7C9THT6)
  2 pyruvate + H(+) = (2S)-2-acetolactate + CO2 [RHEA:25249]
Step 2 of 4: ketol-acid reductoisomerase (NADP(+)) (EC 1.1.1.86); ketol-acid reductoisomerase [NAD(P)(+)] (EC 1.1.1.383). Genes: ilvC (G3A44_05970, A0A7C9THN0)
  (2R)-2,3-dihydroxy-3-methylbutanoate + NADP(+) = (2S)-2-acetolactate + NADPH + H(+) [RHEA:22068]
  (2R,3R)-2,3-dihydroxy-3-methylpentanoate + NADP(+) = (S)-2-ethyl-2-hydroxy-3-oxobutanoate + NADPH + H(+) [RHEA:13493]
Step 3 of 4: dihydroxy-acid dehydratase (EC 4.2.1.9). Genes: ilvD (G3A44_13370, A0A7C9PHN0)
  (2R)-2,3-dihydroxy-3-methylbutanoate = 3-methyl-2-oxobutanoate + H2O [RHEA:24809]
  (2R,3R)-2,3-dihydroxy-3-methylpentanoate = (S)-3-methyl-2-oxopentanoate + H2O [RHEA:27694]
Step 4 of 4: branched-chain-amino-acid transaminase (EC 2.6.1.42). Genes: ilvE (G3A44_16145, A0A7C9TM57)
  L-leucine + 2-oxoglutarate = 4-methyl-2-oxopentanoate + L-glutamate [RHEA:18321]
  L-valine + 2-oxoglutarate = 3-methyl-2-oxobutanoate + L-glutamate [RHEA:24813]
  L-isoleucine + 2-oxoglutarate = (S)-3-methyl-2-oxopentanoate + L-glutamate [RHEA:24801]
